A KEGG organism pathway
Organism: Marmota marmota marmota (Alpine marmot) (Eukaryotes > Animals > Mammals > Rodents)
Projected from a reference pathway through KEGG orthologs, so not all of it need apply to this organism.

Interactions and regulation (reference wiring, genes placed by orthology):
* 4-Aminobutanoate activates Gabra5 group (Gabra5, Gabra2, Gabra4, Gabra6, Gabra1, Gabra3, Gabrb3, Gabrb1, Gabrb2, Gabrg3, Gabrg1, Gabrg2, Gabrd, Gabre, Gabrq, Gabrp, Gabrr3, Gabrr1, Gabrr2) and Gabbr2/Gabbr1.
* Gabbr2/Gabbr1 activates Gnai2 group (Gnai2, Gnai1, Gnai3, Gnao1, Gnb1, Gnb2, Gnb3, Gnb4, Gnb5, Gng2, Gng3, Gng4, Gng5, Gng7, Gng8, Gng14, Gng12, Gng13, Gngt2, 107143532 [GNG5], 107141225 [GNG10], 107144757 [GNG10], 107149406 [GNG10], 107151942 [GNG10], 107134493 [GNGT1]).
* Gnai2 group activates Kcnj6.
* Morphine sulfate (USP)/Morphine hydrochloride hydrate (JP19)/Morphine (BAN) activates Oprm1.
* Oprm1 activates Gnai2 group.
* Gnai2 group activates Kcnj3 group (Kcnj3, Kcnj6, Kcnj9, Kcnj5).
* Gnai2 group inhibits Adcy1 group (Adcy1, Adcy2, Adcy3, Adcy4, Adcy5, Adcy6, Adcy7, Adcy8, Adcy9) and Cacna1b.
* Adcy1 group activates 3',5'-Cyclic AMP.
* 3',5'-Cyclic AMP activates Prkaca/Prkacb/107135580 [PKA].
* Grk2 group (Grk2, Grk4, Grk6, Grk5) activates Oprm1 by phosphorylation.
* Oprm1 activates Gnas/107137583 [GNAS].
* Gnai2 group activates Adcy1 group.
* Prkaca/Prkacb/107135580 [PKA] activates Gnai2 group by phosphorylation.
* Gnas/107137583 [GNAS] activates Adcy1 group.
* Dopamine activates Drd1.
* Drd1 activates Gnas/107137583 [GNAS].
* Arrb1/Arrb2 binds Oprm1.
* Prkca/Prkcb/Prkcg activates Adcy1 group.
* Prkca/Prkcb/Prkcg activates Gnai2 group by phosphorylation.
* Adenosine activates Adora1.

Genes:
* Grk2 (107156995): beta-adrenergic receptor kinase 1 isoform X1 [K00910; EC 2.7.11.15]
* Prkca (107158309): protein kinase C alpha type [K02677; EC 2.7.11.13]
* Drd1 (107148153): dopamine receptor D1 [K04144]
* Oprm1 (107156377): mu-type opioid receptor [K04215]
* Adora1 (107140690): adenosine receptor A1 [K04265]
* 107135580: cAMP-dependent protein kinase catalytic subunit beta [K04345; EC 2.7.11.11]
* Prkaca (107144974): cAMP-dependent protein kinase catalytic subunit alpha [K04345; EC 2.7.11.11]
* Prkacb (107158295): cAMP-dependent protein kinase catalytic subunit beta isoform X1 [K04345; EC 2.7.11.11]
* Gng14 (107145232): putative guanine nucleotide-binding protein G(I)/G(S)/G(O) subunit gamma-14 [K04347]
* Gng12 (107146407): guanine nucleotide-binding protein G(I)/G(S)/G(O) subunit gamma-12 [K04347]
* Arrb1 (107156829): beta-arrestin-1 isoform X1 [K04439]
* Arrb2 (107159389): beta-arrestin-2 isoform X1 [K04439]
* Gnao1 (107144675): guanine nucleotide-binding protein G(o) subunit alpha [K04534]
* Gnb1 (107155582): guanine nucleotide-binding protein G(I)/G(S)/G(T) subunit beta-1 [K04536]
* Gnb2 (107147087): guanine nucleotide-binding protein G(I)/G(S)/G(T) subunit beta-2 [K04537]
* Gnb4 (107149461): guanine nucleotide-binding protein subunit beta-4 isoform X1 [K04538]
* Gnb5 (107137620): guanine nucleotide-binding protein subunit beta-5 [K04539]
* Gng3 (107135927): guanine nucleotide-binding protein G(I)/G(S)/G(O) subunit gamma-3 [K04540]
* Gng4 (107157965): guanine nucleotide-binding protein G(I)/G(S)/G(O) subunit gamma-4 [K04541]
* 107143532: guanine nucleotide-binding protein G(I)/G(S)/G(O) subunit gamma-5-like [K04542]
* Gng5 (107158288): guanine nucleotide-binding protein G(I)/G(S)/G(O) subunit gamma-5 [K04542]
* Gng7 (107157268): guanine nucleotide-binding protein G(I)/G(S)/G(O) subunit gamma-7 [K04543]
* Gng8 (107151728): guanine nucleotide-binding protein G(I)/G(S)/G(O) subunit gamma-8 [K04544]
* 107141225: guanine nucleotide-binding protein G(I)/G(S)/G(O) subunit gamma-10 [K04545]
* 107144757: guanine nucleotide-binding protein G(I)/G(S)/G(O) subunit gamma-10-like [K04545]
* 107149406: guanine nucleotide-binding protein G(I)/G(S)/G(O) subunit gamma-10-like [K04545]
* 107151942: guanine nucleotide-binding protein G(I)/G(S)/G(O) subunit gamma-10-like [K04545]
* Gng13 (107146761): guanine nucleotide-binding protein G(I)/G(S)/G(O) subunit gamma-13 [K04547]
* 107134493: guanine nucleotide-binding protein G(T) subunit gamma-T1-like [K04548]
* Gngt2 (107150476): guanine nucleotide-binding protein G(I)/G(S)/G(O) subunit gamma-T2 [K04549]
* Gabbr2 (107147898): gamma-aminobutyric acid type B receptor subunit 2 [K04615]
* Gabbr1 (107160859): gamma-aminobutyric acid type B receptor subunit 1 isoform X1 [K04615]
* Gnai2 (107143459): guanine nucleotide-binding protein G(i) subunit alpha-2 isoform X1 [K04630]
* Gnai1 (107144582): LOW QUALITY PROTEIN: guanine nucleotide-binding protein G(i) subunit alpha-1 [K04630]
* Gnai3 (107158616): guanine nucleotide-binding protein G(i) subunit alpha-3 [K04630]
* Gnas (107137572): neuroendocrine secretory protein 55 [K04632]
* 107137583: guanine nucleotide-binding protein G(s) subunit alpha [K04632]
* Cacna1b (107159103): LOW QUALITY PROTEIN: voltage-dependent N-type calcium channel subunit alpha-1B [K04849]
* Kcnj3 (107136691): G protein-activated inward rectifier potassium channel 1 isoform X1 [K04997]
* Kcnj5 (107153586): G protein-activated inward rectifier potassium channel 4 [K04999]
* Kcnj6 (107136477): G protein-activated inward rectifier potassium channel 2 [K05000]
* Kcnj9 (107147511): G protein-activated inward rectifier potassium channel 3 [K05002]
* Gabra5 (107137756): gamma-aminobutyric acid receptor subunit alpha-5 isoform X1 [K05175]
* Gabra2 (107139030): gamma-aminobutyric acid receptor subunit alpha-2 isoform X1 [K05175]
* Gabra4 (107139031): gamma-aminobutyric acid receptor subunit alpha-4 [K05175]
* Gabra6 (107147973): gamma-aminobutyric acid receptor subunit alpha-6 [K05175]
* Gabra1 (107148162): gamma-aminobutyric acid receptor subunit alpha-1 [K05175]
* Gabra3 (107152509): gamma-aminobutyric acid receptor subunit alpha-3 [K05175]
* Gabrb3 (107137885): gamma-aminobutyric acid receptor subunit beta-3 [K05181]
* Gabrb1 (107139032): gamma-aminobutyric acid receptor subunit beta-1 [K05181]
* Gabrb2 (107148058): gamma-aminobutyric acid receptor subunit beta-2 isoform X1 [K05181]
* Gabrd (107155447): gamma-aminobutyric acid receptor subunit delta [K05184]
* Gabre (107152510): gamma-aminobutyric acid receptor subunit epsilon isoform X2 [K05185]
* Gabrg3 (107137886): gamma-aminobutyric acid receptor subunit gamma-3 [K05186]
* Gabrg1 (107139029): gamma-aminobutyric acid receptor subunit gamma-1 [K05186]
* Gabrg2 (107148161): gamma-aminobutyric acid receptor subunit gamma-2 isoform X1 [K05186]
* Gabrp (107148041): gamma-aminobutyric acid receptor subunit pi isoform X1 [K05189]
* Gabrr3 (107136222): gamma-aminobutyric acid receptor subunit rho-3 [K05190]
* Gabrr1 (107153748): gamma-aminobutyric acid receptor subunit rho-1 [K05190]
* Gabrr2 (107153767): gamma-aminobutyric acid receptor subunit rho-2 [K05190]
* Gabrq (107152549): gamma-aminobutyric acid receptor subunit theta [K05192]
* Gnb3 (107154943): guanine nucleotide-binding protein G(I)/G(S)/G(T) subunit beta-3 isoform X1 [K07825]
* Gng2 (107143498): guanine nucleotide-binding protein G(I)/G(S)/G(O) subunit gamma-2 [K07826]
* Adcy1 (107146235): adenylate cyclase type 1 [K08041; EC 4.6.1.1]
* Adcy2 (107146314): adenylate cyclase type 2 [K08042; EC 4.6.1.1]
* Adcy3 (107137043): adenylate cyclase type 3 isoform X1 [K08043; EC 4.6.1.1]
* Adcy4 (107147463): adenylate cyclase type 4 isoform X1 [K08044; EC 4.6.1.1]
* Adcy5 (107143106): adenylate cyclase type 5 [K08045; EC 4.6.1.1]
* Adcy6 (107148587): adenylate cyclase type 6 isoform X2 [K08046; EC 4.6.1.1]
* Adcy7 (107144878): adenylate cyclase type 7 isoform X1 [K08047; EC 4.6.1.1]
* Adcy8 (107143016): adenylate cyclase type 8 isoform X1 [K08048; EC 4.6.1.1]
* Adcy9 (107146665): adenylate cyclase type 9 [K08049; EC 4.6.1.1]
* Grk4 (107138899): G protein-coupled receptor kinase 4 isoform X1 [K08291; EC 2.7.11.16]
* Grk6 (107144726): G protein-coupled receptor kinase 6 isoform X5 [K08291; EC 2.7.11.16]
* Grk5 (107152823): G protein-coupled receptor kinase 5 isoform X1 [K08291; EC 2.7.11.16]
* Pde4b (107141681): cAMP-specific 3',5'-cyclic phosphodiesterase 4B isoform X3 [K13293; EC 3.1.4.53]
* Pde4c (107145063): cAMP-specific 3',5'-cyclic phosphodiesterase 4C isoform X1 [K13293; EC 3.1.4.53]
* Pde4a (107145179): LOW QUALITY PROTEIN: cAMP-specific 3',5'-cyclic phosphodiesterase 4A [K13293; EC 3.1.4.53]
* Pde4d (107151871): cAMP-specific 3',5'-cyclic phosphodiesterase 4D isoform X10 [K13293; EC 3.1.4.53]
* Pde3b (107158110): cGMP-inhibited 3',5'-cyclic phosphodiesterase B [K13296; EC 3.1.4.17]
* Pde11a (107138506): dual 3',5'-cyclic-AMP and -GMP phosphodiesterase 11A isoform X1 [K13298; EC 3.1.4.17, 3.1.4.35]
* Pde1a (107138523): dual specificity calcium/calmodulin-dependent 3',5'-cyclic nucleotide phosphodiesterase 1A isoform X2 [K13755; EC 3.1.4.17]
* Pde1c (107146155): dual specificity Calcium/calmodulin-dependent 3',5'-cyclic nucleotide phosphodiesterase 1C isoform X7 [K13755; EC 3.1.4.17]
* Pde1b (107148831): dual specificity calcium/calmodulin-dependent 3',5'-cyclic nucleotide phosphodiesterase 1B isoform X1 [K13755; EC 3.1.4.17]
* Slc32a1 (107157886): vesicular inhibitory amino acid transporter [K15015]
* Pde2a (107135549): cGMP-dependent 3',5'-cyclic phosphodiesterase isoform X2 [K18283; EC 3.1.4.17]
* Pde7a (107142422): high affinity cAMP-specific 3',5'-cyclic phosphodiesterase 7A isoform X1 [K18436; EC 3.1.4.53]
* Pde7b (107152235): cAMP-specific 3',5'-cyclic phosphodiesterase 7B isoform X1 [K18436; EC 3.1.4.53]
* Pde8a (107148396): high affinity cAMP-specific and IBMX-insensitive 3',5'-cyclic phosphodiesterase 8A isoform X1 [K18437; EC 3.1.4.53]
* Pde8b (107152301): high affinity cAMP-specific and IBMX-insensitive 3',5'-cyclic phosphodiesterase 8B isoform X1 [K18437; EC 3.1.4.53]
* Pde10a (107153163): cAMP and cAMP-inhibited cGMP 3',5'-cyclic phosphodiesterase 10A isoform X1 [K18438; EC 3.1.4.17, 3.1.4.35]
* Pde3a (107152764): cGMP-inhibited 3',5'-cyclic phosphodiesterase A isoform X1 [K19021; EC 3.1.4.17]
* Prkcb (107146552): protein kinase C beta type isoform X1 [K19662; EC 2.7.11.13]
* Prkcg (107158898): protein kinase C gamma type [K19663; EC 2.7.11.13]

The pathway described above: Morphine addiction - Marmota marmota marmota (Alpine marmot)
KEGG pathway mmma05032
Class: Human Diseases > Substance dependence
